Protein biosynthesis > ribosome biogenesis > small ribosomal subunit (SSU) > SSU proteome > component RPS24
Brassica oleracea, MapMan bin assignment (PLAZA 5.0)

Identifier: 17.1.3.1.25
Parent bin: Protein biosynthesis > ribosome biogenesis > small ribosomal subunit (SSU) > SSU proteome

Genes assigned to this bin (6):
BolC1t05720H, BolC2t11850H, BolC3t16410H, BolC5t34894H, BolC7t44576H, BolC9t53479H
